NAC038 targets
Arabidopsis thaliana, PlantRegMap

Transcription factor gene: AT2G24430

Targets with a motif in open or footprinted chromatin (176):
ABC4, ABCA3, ABCF2, APX3, ASN3, AT1G01453, AT1G04810, AT1G04990, AT1G05240, AT1G07120, AT1G17310, AT1G17510, AT1G17960, AT1G18060, AT1G19690, AT1G20750, AT1G20760, AT1G23830, AT1G26410, AT1G30680, AT1G30757, AT1G34050, AT1G35330, AT1G48953, AT1G49900,
AT1G51840, AT1G52430, AT1G52450, AT1G55210, AT1G61880, AT1G62190, AT1G65120, AT1G65150, AT1G65160, AT1G67920, AT1G69630, AT1G73340, AT1G76994, AT1G77480, AT1G77730, AT1G79910, AT2G03660, AT2G03667, AT2G18190, AT2G18193, AT2G21500, AT2G21640, AT2G22360, AT2G22650, AT2G22660,
AT2G23060, AT2G24370, AT2G24550, AT2G26450, AT2G30840, AT2G32600, AT2G33710, AT2G34380, AT2G35470, AT2G35480, AT2G36540, AT2G38790, AT2G38823, AT2G41730, AT2G43960, AT3G01190, AT3G01430, AT3G02590, AT3G03790, AT3G05193, AT3G05350, AT3G06780, AT3G10320, AT3G11415, AT3G15040,
AT3G19508, AT3G21781, AT3G21790, AT3G26720, AT3G27880, AT3G52350, AT3G53490, AT3G53980, AT3G56360, AT3G57680, AT3G58210, AT3G60560, AT4G08730, AT4G08740, AT4G11970, AT4G16050, AT4G23103, AT4G27290, AT4G28330, AT4G28460, AT4G38552, AT4G38560, AT4G39670, AT5G02385, AT5G04980,
AT5G06970, AT5G09770, AT5G10340, AT5G13140, AT5G14730, AT5G14980, AT5G18490, AT5G24080, AT5G38610, AT5G40040, AT5G40690, AT5G42410, AT5G49350, AT5G51260, AT5G53960, AT5G55980, AT5G57080, AT5G57960, AT5G57970, AT5G65240, BAG2, BIP3, BRX, BZIP49, C2,
CLE9, CRF5, CSLB01, CYP718, CYP81D8, CYP86C2, CYP86C3, DAZ2, DBR1, EIF4B2, ENODL7, EP1, ERO1, EXPA6, FHY1, GAD5, GAE2, GH9B6, GRF8, GRP2B, HIR2, HO4, ICK1, iPGAM1, LBD31,
LGT8, MIR156h, NAC010, NDA1, OCT5, OFP17, PAD2, PAE1, PHB5, PLL5, PTAC16, RABA1g, RLP36, SCP2, scpl28, SK42, SKIP5, SPPL5, TAPX, TH1, TTL4, UMAMIT20, VDD, WRKY75, ZR3,
ZW9
